L-lysine biosynthesis via DAP pathway in Malonomonas rubra DSM 5091

Class: Amino-acid biosynthesis. Proteins placed by automatic annotation (unreviewed entries).

Sub-pathway: (S)-tetrahydrodipicolinate from L-aspartate
Step 1 of 4: aspartate kinase (EC 2.7.2.4). Genes: SAMN02745165_01108 (A0A1M6F0F3)
  L-aspartate + ATP = 4-phospho-L-aspartate + ADP [RHEA:23776]
Step 2 of 4: aspartate-semialdehyde dehydrogenase (EC 1.2.1.11). Genes: asd (SAMN02745165_03079, A0A1M6LTA0)
  L-aspartate 4-semialdehyde + phosphate + NADP(+) = 4-phospho-L-aspartate + NADPH + H(+) [RHEA:24284]
Step 3 of 4: 4-hydroxy-tetrahydrodipicolinate synthase (EC 4.3.3.7). Genes: dapA (SAMN02745165_03067, A0A1M6LS52)
  L-aspartate 4-semialdehyde + pyruvate = (2S,4S)-4-hydroxy-2,3,4,5-tetrahydrodipicolinate + H2O + H(+) [RHEA:34171]
Step 4 of 4: 4-hydroxy-tetrahydrodipicolinate reductase (EC 1.17.1.8). Genes: dapB (SAMN02745165_03068, A0A1M6LSJ5)
  (S)-2,3,4,5-tetrahydrodipicolinate + NAD(+) + H2O = (2S,4S)-4-hydroxy-2,3,4,5-tetrahydrodipicolinate + NADH + H(+) [RHEA:35323]
  (S)-2,3,4,5-tetrahydrodipicolinate + NADP(+) + H2O = (2S,4S)-4-hydroxy-2,3,4,5-tetrahydrodipicolinate + NADPH + H(+) [RHEA:35331]

Sub-pathway: LL-2,6-diaminopimelate from (S)-tetrahydrodipicolinate (aminotransferase route)
Step 1 of 1: LL-diaminopimelate aminotransferase (EC 2.6.1.83). Genes: SAMN02745165_03070 (A0A1M6LSJ6)
  (2S,6S)-2,6-diaminopimelate + 2-oxoglutarate = (S)-2,3,4,5-tetrahydrodipicolinate + L-glutamate + H2O + H(+) [RHEA:23988]

Sub-pathway: DL-2,6-diaminopimelate from LL-2,6-diaminopimelate
Step 1 of 1: diaminopimelate epimerase (EC 5.1.1.7). Genes: dapF (SAMN02745165_01280, A0A1M6FGE4)
  (2S,6S)-2,6-diaminopimelate = meso-2,6-diaminopimelate [RHEA:15393]
